Organism: Solanum tuberosum
Source: MapMan bin assignment (PLAZA 5.0)

Genes assigned to this bin (1):
- PGSC0003DMG400003935

MapMan bin: Coenzyme metabolism > iron-sulfur cluster assembly machinery > mitochondrial ISC system > transfer phase > assembly factor (IBA57)
Identifier: 7.11.2.2.4
Parent bin: Coenzyme metabolism > iron-sulfur cluster assembly machinery > mitochondrial ISC system > transfer phase
